luteolin biosynthesis

Organism: Solanum melongena
Source: EggplantCyc enzyme list, placed on PMN pathways by enzyme name (computationally predicted pathway/genome database)

Reactions in order:
1. (2S)-naringenin + 2-oxoglutarate + dioxygen => apigenin + succinate + CO2 + H2O + H+ (EC 1.14.11.22; RXN-7686)
   no enzyme is linked to this step in the database
2. (2S)-naringenin + dioxygen + NADPH => apigenin + NADP+ + 2 H2O (EC 1.14.13; RXN-7650)
   no enzyme is linked to this step in the database
3. apigenin + a reduced [NADPH-hemoprotein reductase] + dioxygen => luteolin + an oxidized [NADPH-hemoprotein reductase] + H2O (EC 1.14.14.82; RXN66-587)
   no enzyme is linked to this step in the database
   follows step 1
4. (2S)-naringenin + dioxygen + NADPH => (2S)-eriodictyol + NADP+ + H2O (EC 1.14.14.82; RXN-7652)
   enzyme: flavonoid 3'-monooxygenase, encoded by SME2.5_01772.1_G00002.1, SME2.5_14122.1_G00001.1, SME2.5_00069.1_G00025.1, SME2.5_02522.1_G00002.1, SME2.5_03299.1_G00004.1, SME2.5_04228.1_G00011.1, SME2.5_04706.1_G00005.1, SME2.5_05458.1_G00002.1, SME2.5_07561.1_G00001.1, SME2.5_01146.1_G00003.1
5. (2S)-eriodictyol + 2-oxoglutarate + dioxygen => luteolin + succinate + CO2 + H2O (EC 1.14.11.22; RXN-7687)
   no enzyme is linked to this step in the database
6. H+ + (2S)-eriodictyol + NADPH + dioxygen => luteolin + NADP+ + 2 H2O (EC 1.14.13; RXN-7653)
   no enzyme is linked to this step in the database
   follows step 4

Genes (10): SME2.5_01772.1_G00002.1, SME2.5_14122.1_G00001.1, SME2.5_00069.1_G00025.1, SME2.5_02522.1_G00002.1, SME2.5_03299.1_G00004.1, SME2.5_04228.1_G00011.1, SME2.5_04706.1_G00005.1, SME2.5_05458.1_G00002.1, SME2.5_07561.1_G00001.1, SME2.5_01146.1_G00003.1

Identifier: PWY-5060
Pathway class: Flavone Biosynthesis
Linked pathways: (2S)-naringenin -> flavonoid biosynthesis
Evidence in the reference record: experimental
References: PMID 10652133, 3738520, 11130659, 11516175, 16137727, 2221917, 12782296, 11773526

Summary (from the reference record of this pathway):
General background: Flavones such as apigenin and luteolin represent one of the most abundant and important subclasses of the 9000 flavonoids described so far [PMID 10652133]. Flavones belong to the most widespread compounds in plants and have been found in all major land-plant lineages. The biosynthesis of flavones has been studied intensively because of their contribution to unique physiological and developmental processes in plants. Luteolin has a defined role as a signalling molecule involved in the induction and expression of nodulation genes [PMID 3738520]. Flavones in general have been demonstrated to be significantly involved in the evolvement of the preferred attractant for bee pollinators, i.e. blue flower colours which are restricted to the higher developed angiosperm plant families [PMID 11130659]. In addition, flavones possess antioxidative activity [PMID 11516175] frequently employed in the prevention of cancer and coronary heart disease [PMID 16137727]. About the pathway: The oxidation of flavanones to flavones is catalyzed by flavone synthases introducing a double bound between the C atoms 2 and 3 of the C-ring. Interestingly, the biosynthesis of flavone is carried out by two completely different flavone synthases, i.e. flavone synthase I (EC 1.14.11.22) and flavone synthase II. While flavone synthase II (FNS II), a membrane bound cytochrome P450 dependent monooxygenase is found in many plant families the soluble dioxygenase flavone synthase I (FNS I) has only been isolated from members of the Apiacea family to date [PMID 2221917]. FNS I belongs to the family of 2-oxoglutarate-dependent dioxygenases which are involved in many different metabolic processes of plants, bacteria, fungi and animals [PMID 11516175]. Among the five 2-oxoglutarate-dependent enzymes involved in flavonoid biosynthesis (compare flavonol biosynthesis) FNS I is considered highly pathway specific because of its distinct substrate specificity [PMID 12782296]. The flavone synthases I and II catalyze the 2,3-desaturation of the flavanone in one step, i.e. the formation of apigenin from naringnin and luteollin from eriodictyol, respectively (this pathway). Although it had been suggested that FSN I may catalyze a sequential C3 hydroxylation and dehydration a vicinal desaturation without the release of a free intermediate was experimentally verified [PMID 12782296]. The formation of the dihydroxylated B-ring compound luteolin requires an additional hydroxylation step carried out by the cytochrome P450 dependent monooxygenase flavonoid 3'(β)-hydroxylase [PMID 11773526]. The two possible routes leading to luteolin (via eridictyol or apigenin) are displayed in this pathway.
